CTP biosynthesis via de novo pathway in Secundilactobacillus odoratitofui DSM 19909 = JCM 15043

Class: Pyrimidine metabolism. Proteins placed by automatic annotation (unreviewed entries).

Sub-pathway: UDP from UMP (UMPK route)
Step 1 of 1: UMP kinase (EC 2.7.4.22). Genes: pyrH (FD04_GL001179, A0A0R1LRV9)
  UMP + ATP = UDP + ADP [RHEA:24400]

Sub-pathway: CTP from UDP
Step 2 of 2: CTP synthase (glutamine hydrolyzing) (EC 6.3.4.2). Genes: pyrG (FD04_GL002362, A0A0R1M3V4)
  UTP + L-glutamine + ATP + H2O = CTP + L-glutamate + ADP + phosphate + 2 H(+) [RHEA:26426]
  UTP + NH4(+) + ATP = CTP + ADP + phosphate + 2 H(+) [RHEA:16597]
  L-glutamine + H2O = L-glutamate + NH4(+) [RHEA:15889]
